Organism: Flavobacterium haoranii. Proteins placed by automatic annotation (unreviewed entries).

Sub-pathway: 7,8-dihydroneopterin triphosphate from GTP
Step 1 of 1: GTP cyclohydrolase I (EC 3.5.4.16). Genes: folE (SAMN05444337_0621, A0A1M6DE90), folE (SAMN05444337_2063, A0A1M6JQL1)
  GTP + H2O = 7,8-dihydroneopterin 3'-triphosphate + formate + H(+) [RHEA:17473]

Pathway: 7,8-dihydroneopterin triphosphate biosynthesis (cofactor biosynthesis) in Flavobacterium haoranii.
